SLC30A4: predicted functional interactions
Reactome functional interaction network. Organism: Homo sapiens.

- SLC30A4 has a predicted functional interaction (classifier score) with SLC30A1 (0.93), SLC30A10 (0.92), SLC30A2 (0.93), SLC30A3 (0.93), SLC30A5 (0.91).